# Phytohormone action > gibberellin > biosynthesis > gibberellin 3-oxidase

Organism: Solanum lycopersicum
Source: MapMan bin assignment (MapMan store resource 539)

Genes assigned to this bin (5):
- LOC101250306 (gibberellin 3-beta-dioxygenase 1-like)
- GA3ox1 (gibberellin 3-beta-dioxygenase 1)
- LOC101257646 (gibberellin 3-beta-dioxygenase 1-like)
- LOC101257892 (gibberellin 3-beta-dioxygenase 1-like)
- Solyc03g119910

Identifier: 11.6.1.6
Parent bin: Phytohormone action > gibberellin > biosynthesis
